Organism: Hydrocarboniphaga daqingensis. Proteins placed by automatic annotation (unreviewed entries).

Other members. Genes: lspA (SAMN04488068_1605, A0A1M5N360)

Pathway: lipoprotein biosynthesis (signal peptide cleavage) (protein modification) in Hydrocarboniphaga daqingensis.
